Pathway: Nitrogen metabolism - Aristaeella hokkaidonensis
KEGG pathway ahc00910
Organism: Aristaeella hokkaidonensis (Prokaryotes > Bacteria > Clostridia > Aristaeella)
The steps and any description are KEGG's general ones. This genome's genes are matched to them by orthology.
Only part of this genome's gene assignments is listed here.
Class: Metabolism > Energy metabolism

The biological process of the nitrogen cycle is a complex interplay among different microorganisms catalyzing different reactions, where nitrogen is found in various oxidation states ranging from +5 in nitrate to -3 in ammonia. The core nitrogen cycle involves four reduction pathways and two oxidation pathways. Nitrogen fixation is the process of reducing atmospheric molecular nitrogen to ammonia, a biologically useful reduced form incorporated into amino acids and other vital compounds. The ability of fixing atmospheric nitrogen by the nitrogenase enzyme complex is present in restricted prokaryotes (diazotrophs). The other reduction pathways are assimilatory nitrate reduction and dissimilatory nitrate reduction both for conversion to ammonia, and denitrification. Denitrification is a respiration in which nitrate or nitrite is reduced as a terminal electron acceptor under low oxygen or anoxic conditions, producing gaseous nitrogen compounds (N2, NO and N2O) to the atmosphere. The two oxidation pathways are nitrification and anaerobic ammonium oxidation (anammox). Nitrification is the oxidation of ammonia (NH3) with oxygen into nitrite followed by the oxidation of nitrite into nitrate. The first step is performed by ammonia-oxidizing microorganisms (e.g., Nitrosomonas and Nitrosococcus) and the second step by nitrite-oxidizing microorganisms (e.g., Nitrobacter). Anammox is a biochemical process of oxidizing ammonium (NH4+) into dinitrogen gas (N2) using nitrite as an electron acceptor. It occurs in the anammoxosome, a membrane bound compartment inside the cytoplasm, of anammox bacteria (e.g., Planctomycetes).

Reactions:
  Ammonia => L-Glutamine. ATP + L-Glutamate + Ammonia <=> ADP + Orthophosphate + L-Glutamine (R00253, EC 6.3.1.2). Catalysed by glutamine synthetase: JYE49_04170, glnA (JYE49_14785).
  L-Glutamine => L-Glutamate. 2 L-Glutamate + 2 Oxidized ferredoxin <=> L-Glutamine + 2-Oxoglutarate + 2 Reduced ferredoxin + 2 H+ (R00021, EC 1.4.7.1). Catalysed by glutamate synthase (ferredoxin): gltB (JYE49_14795).
  L-Glutamate <=> Ammonia. L-Glutamate + NADP+ + H2O <=> 2-Oxoglutarate + Ammonia + NADPH + H+ (R00248, EC 1.4.1.13, 1.4.1.4). Catalysed by glutamate dehydrogenase (NADP+): gdhA (JYE49_07750); glutamate synthase (NADPH) small chain: gltA (JYE49_05380), JYE49_14800.
  L-Glutamine => L-Glutamate. 2 L-Glutamate + NADP+ <=> L-Glutamine + 2-Oxoglutarate + NADPH + H+ (R00114, EC 1.4.1.13). Catalysed by glutamate synthase (NADPH) small chain: gltA, JYE49_14800.

Other genes on the map:
  JYE49_00860: nitrate/nitrite transport system ATP-binding protein [K15579]
